Organism: Belliella buryatensis. Proteins placed by automatic annotation (unreviewed entries).

Sub-pathway: protein N(6)-(lipoyl)lysine from octanoyl-[acyl-carrier-protein]
Step 1 of 2: lipoyl(octanoyl) transferase (EC 2.3.1.181). Genes: lipB (SAMN06295967_11833, A0A239GQG8)
  octanoyl-[ACP] + L-lysyl-[protein] = N(6)-octanoyl-L-lysyl-[protein] + holo-[ACP] + H(+) [RHEA:17665]
Step 2 of 2: lipoyl synthase (EC 2.8.1.8). Genes: lipA (SAMN06295967_10295, A0A239B349)
  [[Fe-S] cluster scaffold protein carrying a second [4Fe-4S](2+) cluster] + N(6)-octanoyl-L-lysyl-[protein] + 2 oxidized [2Fe-2S]-[ferredoxin] + 2 S-adenosyl-L-methionine + 4 H(+) = [[Fe-S] cluster scaffold protein] + N(6)-[(R)-dihydrolipoyl]-L-lysyl-[protein] + 4 Fe(3+) + 2 hydrogen sulfide + 2 5'-deoxyadenosine + 2 L-methionine + 2 reduced [2Fe-2S]-[ferredoxin] [RHEA:16585]

Pathway: protein lipoylation via endogenous pathway (protein modification) in Belliella buryatensis.
